CTP biosynthesis via salvage pathway in Flavobacterium caseinilyticum

Class: Pyrimidine metabolism. Proteins placed by automatic annotation (unreviewed entries).

Sub-pathway: CTP from cytidine
Step 1 of 3: uridine/cytidine kinase (EC 2.7.1.48). Genes: E0F89_04305 (A0A4R5B174)
  uridine + ATP = UMP + ADP + H(+) [RHEA:16825]
  cytidine + ATP = CMP + ADP + H(+) [RHEA:24674]
